Gut microbiome atlas model msp_1353: Alanine, aspartate and glutamate metabolism
Organism: unclassified Clostridium (metagenomic species pangenome msp_1353)
12 reactions.
The model file names no subsystems; reactions are grouped by the subsystem or pathway that their identifiers have in BiGG, VMH, KEGG or MetaCyc, so a group may be only a fragment of its pathway.

1. L-Glutamate:NAD+ oxidoreductase (deaminating), EC 1.4.1.2, 1.4.1.3, 1.4.1.4
   NADH + NH3 + 2-Oxoglutarate + H+ => H2O + NAD + L-Glutamate  (cytosol)

2. L-Glutamate:ammonia ligase (ADP-forming), EC 6.3.1.2
   ATP + NH3 + L-Glutamate => ADP + Phosphate + L-Glutamine + H+  (cytosol)

3. L-Glutamate:NADP+ oxidoreductase (transaminating), EC 1.4.1.13
   NADPH + 2-Oxoglutarate + L-Glutamine + H+ => NADP + 2 L-Glutamate  (cytosol)

4. L-Alanine:2-oxoglutarate aminotransferase, EC 2.6.1.2
   2-Oxoglutarate + L-Alanine <=> Pyruvate + L-Glutamate  (cytosol)

5. L-Aspartate:2-oxoglutarate aminotransferase, EC 2.6.1.1
   2-Oxoglutarate + L-Aspartate <=> L-Glutamate + Oxaloacetate  (cytosol)

6. 4-Aminobutanoate:2-oxoglutarate aminotransferase, EC 2.6.1.19
   2-Oxoglutarate + GABA <=> L-Glutamate + 4-Oxobutanoate  (cytosol)

7. L-Glutamine amidohydrolase, EC 3.5.1.2, 3.5.1.38, 6.3.5.5
   H2O + L-Glutamine => NH3 + L-Glutamate  (cytosol)

8. L-aspartate:L-glutamine amido-ligase (AMP-forming), EC 6.3.5.4
   H2O + ATP + L-Aspartate + L-Glutamine => PPi + AMP + L-Glutamate + L-Asparagine  (cytosol)

9. L-Glutamine:D-fructose-6-phosphate aminotransferase (hexose, EC 2.6.1.16
   L-Glutamine + D-fructose-6-phosphate => L-Glutamate + D-Glucosamine phosphate  (cytosol)

10. L-Glutamate:NADP+ oxidoreductase (deaminating), EC 1.4.1.3, 1.4.1.4
   NADPH + NH3 + 2-Oxoglutarate + H+ => H2O + NADP + L-Glutamate  (cytosol)

11. L-Aspartate:ammonia ligase (AMP-forming), EC 6.3.1.1
   ATP + NH3 + L-Aspartate => PPi + AMP + L-Asparagine  (cytosol)

12. N-(L-Argininosuccinate) arginie-lyase, EC 4.3.2.1
   L-Argininosuccinate => L-Arginine + Fumarate  (cytosol)